A KEGG organism pathway
Organism: Callithrix jacchus (white-tufted-ear marmoset) (Eukaryotes > Animals > Mammals > Primates)
Derived from the reference map by orthology, which does not show that the pathway is active here.

## Genes
* 100388491: malate dehydrogenase, cytoplasmic-like [K00025; EC 1.1.1.37]
* MDH1 (100402890): malate dehydrogenase, cytoplasmic isoform X1 [K00025; EC 1.1.1.37]
* GLUD1 (100404206): glutamate dehydrogenase 1, mitochondrial [K00261; EC 1.4.1.3]
* GLS2 (100385124): glutaminase liver isoform, mitochondrial isoform X1 [K01425; EC 3.5.1.2]
* GLS (100395945): glutaminase kidney isoform, mitochondrial isoform X1 [K01425; EC 3.5.1.2]
* FXYD2 (103796045): sodium/potassium-transporting ATPase subunit gamma isoform X1 [K01538]
* ATP1A1 (100393318): sodium/potassium-transporting ATPase subunit alpha-1 [K01539; EC 7.2.2.13]
* ATP1A2 (100402438): sodium/potassium-transporting ATPase subunit alpha-2 [K01539; EC 7.2.2.13]
* 100403160: sodium\/potassium-transporting ATPase subunit alpha-4 isoform X1 [K01539; EC 7.2.2.13]
* ATP1A3 (100410682): sodium/potassium-transporting ATPase subunit alpha-3 isoform X1 [K01539; EC 7.2.2.13]
* ATP1B2 (100392174): sodium/potassium-transporting ATPase subunit beta-2 isoform X1 [K01540]
* ATP1B3 (100412553): sodium/potassium-transporting ATPase subunit beta-3 [K01540]
* ATP1B1 (100414358): sodium/potassium-transporting ATPase subunit beta-1 [K01540]
* ATP1B4 (103794919): protein ATP1B4 isoform X3 [K01540]
* PCK2 (100404441): phosphoenolpyruvate carboxykinase [GTP], mitochondrial isoform X1 [K01596; EC 4.1.1.32]
* PCK1 (100404870): phosphoenolpyruvate carboxykinase, cytosolic [GTP] isoform X2 [K01596; EC 4.1.1.32]
* AQP1 (103794739): aquaporin-1 [K09864]
* SLC9A3 (100398311): sodium/hydrogen exchanger 3 [K12040]
* SLC4A4 (100394336): electrogenic sodium bicarbonate cotransporter 1 isoform X9 [K13575]
* SLC38A3 (100404105): solute carrier family 38 (sodium-coupled neutral amino acid transporter), member 3 [K13576]
* SLC25A10 (100388090): solute carrier family 25 (mitochondrial dicarboxylate transporter), member 10 [K13577]
* CA2 (100399152): carbonic anhydrase 2 [K18245; EC 4.2.1.1]
* CA4 (100402336): carbonic anhydrase 4 [K18246; EC 4.2.1.1]

This pathway is Proximal tubule bicarbonate reclamation - Callithrix jacchus (white-tufted-ear marmoset).
KEGG pathway cjc04964
Class: Organismal Systems > Excretory system
